Nutrient uptake > phosphorus assimilation > phosphate homeostasis > E3 ubiquitin ligase (NLA)
Vaccinium macrocarpon, MapMan bin assignment (PLAZA 5.0)

Identifier: 25.3.3.2
Parent bin: Nutrient uptake > phosphorus assimilation > phosphate homeostasis

Genes assigned to this bin (3):
- vmacro02458
- vmacro07526
- vmacro07521
